Organism: Rhizopus azygosporus. Proteins placed by automatic annotation (unreviewed entries).

Sub-pathway: phosphatidylglycerol from CDP-diacylglycerol
Step 1 of 2: CDP-diacylglycerol--glycerol-3-phosphate 1-phosphatidyltransferase (EC 2.7.8.5). Genes: PGS1_1 (CU097_008713, A0A367J7N5), PGS1_2 (CU097_013435, A0A367KBZ7)
  a CDP-1,2-diacyl-sn-glycerol + sn-glycerol 3-phosphate = a 1,2-diacyl-sn-glycero-3-phospho-(1'-sn-glycero-3'-phosphate) + CMP + H(+) [RHEA:12593]

Pathway: phosphatidylglycerol biosynthesis (phospholipid metabolism) in Rhizopus azygosporus.
